Pathway: Cyanoamino acid metabolism - Ureaplasma parvum serovar 3 ATCC 700970
KEGG pathway uur00460
Organism: Ureaplasma parvum serovar 3 ATCC 700970 (Prokaryotes > Bacteria > Mycoplasmatota > Ureaplasma)
Derived from the reference map by orthology, which does not show that the pathway is active here.
Class: Metabolism > Metabolism of other amino acids

Reactions:
- L-Aspartate => L-Asparagine. ATP + L-Aspartate + Ammonia <=> AMP + Diphosphate + L-Asparagine (R00483, EC 6.3.1.1). Catalysed by aspartate--ammonia ligase: asnA (UU363).
